Glycolysis in Frankliniella occidentalis

Class: Carbohydrate degradation. Proteins placed by automatic annotation (unreviewed entries).

Sub-pathway: D-glyceraldehyde 3-phosphate and glycerone phosphate from D-glucose
Step 2 of 4: glucose-6-phosphate isomerase (EC 5.3.1.9). Genes: LOC113209585 (A0A6J1SQ90)
  alpha-D-glucose 6-phosphate = beta-D-fructose 6-phosphate [RHEA:11816]
Step 3 of 4: 6-phosphofructokinase (EC 2.7.1.11). Genes: LOC113217647 (A0A6J1TIS8)
  beta-D-fructose 6-phosphate + ATP = beta-D-fructose 1,6-bisphosphate + ADP + H(+) [RHEA:16109]
Step 4 of 4: fructose-bisphosphate aldolase (EC 4.1.2.13). Genes: LOC113205804 (A0A6J1S8H3), LOC113208513 (A0A6J1SS56)
  beta-D-fructose 1,6-bisphosphate = D-glyceraldehyde 3-phosphate + dihydroxyacetone phosphate [RHEA:14729]

Sub-pathway: D-glyceraldehyde 3-phosphate from glycerone phosphate
Step 1 of 1: triose-phosphate isomerase (EC 5.3.1.1). Genes: LOC113203496 (A0A6J1RYY9)
  D-glyceraldehyde 3-phosphate = dihydroxyacetone phosphate [RHEA:18585]

Sub-pathway: pyruvate from D-glyceraldehyde 3-phosphate
Step 1 of 5: glyceraldehyde-3-phosphate dehydrogenase (phosphorylating) (EC 1.2.1.12); glyceraldehyde-3-phosphate dehydrogenase (NAD(P)(+)) (phosphorylating) (EC 1.2.1.59). Genes: LOC113206897 (A0A6J1SCP8)
  D-glyceraldehyde 3-phosphate + phosphate + NAD(+) = (2R)-3-phospho-glyceroyl phosphate + NADH + H(+) [RHEA:10300]
Step 2 of 5: phosphoglycerate kinase (EC 2.7.2.3). Genes: LOC113211422 (A0A6J1T4L8)
  (2R)-3-phosphoglycerate + ATP = (2R)-3-phospho-glyceroyl phosphate + ADP [RHEA:14801]
Step 5 of 5: pyruvate kinase (EC 2.7.1.40). Genes: LOC113205339 (A0A6J1S674)
  pyruvate + ATP = phosphoenolpyruvate + ADP + H(+) [RHEA:18157]

Not placed at a step:
Other members. Genes: A0A482JR79, LOC113211604 (A0A6J1T5A1)
